cAMP signaling pathway - Sus scrofa (pig)
KEGG pathway ssc04024
Organism: Sus scrofa (pig) (Eukaryotes > Animals > Mammals > Artiodactyla)
The steps and any description are KEGG's general ones. This genome's genes are matched to them by orthology.
Class: Environmental Information Processing > Signal transduction

cAMP is one of the most common and universal second messengers, and its formation is promoted by adenylyl cyclase (AC) activation after ligation of G protein-coupled receptors (GPCRs) by ligands including hormones, neurotransmitters, and other signaling molecules. cAMP regulates pivotal physiologic processes including metabolism, secretion, calcium homeostasis, muscle contraction, cell fate, and gene transcription. cAMP acts directly on three main targets: protein kinase A (PKA), the exchange protein activated by cAMP (Epac), and cyclic nucleotide-gated ion channels (CNGCs). PKA modulates, via phosphorylation, a number of cellular substrates, including transcription factors, ion channels, transporters, exchangers, intracellular Ca2+ -handling proteins, and the contractile machinery. Epac proteins function as guanine nucleotide exchange factors (GEFs) for both Rap1 and Rap2. Various effector proteins, including adaptor proteins implicated in modulation of the actin cytoskeleton, regulators of G proteins of the Rho family, and phospholipases, relay signaling downstream from Rap.

Interactions and regulation (reference wiring, genes placed by orthology)
Prostaglandin I2 activates ADRB1 group (ADRB1, ADRB2, DRD1, DRD5, ADORA2A, HTR4, HTR6, PTGER2, ADCYAP1R1, VIPR2, CRHR1, CRHR2, LHCGR, TSHR, MC2R, GLP1R, GPR119, FSHR, GIPR, NPR1).
ADRB1 group activates GNAS.
GNAS activates ADCY1 group (ADCY1, ADCY2, ADCY3, ADCY8, ADCY4, ADCY5, ADCY6, ADCY7, ADCY9).
ADCY1 group activates 3',5'-Cyclic AMP.
3',5'-Cyclic AMP activates HCN2/HCN4, CNGA1 group (CNGA1, CNGA2, CNGA3, CNGA4, CNGB1, CNGB3), RAPGEF3/RAPGEF4, PRKACB/PRKACA and POPDC1/POPDC2/POPDC3.
RAPGEF3/RAPGEF4 activates RRAS/RRAS2/100155308 [RRAS2], MAPK10/MAPK9/MAPK8 and RAP1A/RAP1B.
RRAS/RRAS2/100155308 [RRAS2] activates PLD1/PLD2 and PLCE1.
PLCE1 activates Diacylglycerol and D-myo-Inositol 1,4,5-trisphosphate.
PLD1/PLD2 activates Phosphatidate.
RAP1A/RAP1B activates PLCE1, TIAM1, VAV3/VAV2/VAV1, ARAP3, AFDN, PIK3CD group (PIK3CD, PIK3CA, PIK3CB, PIK3CG, PIK3R3, PIK3R1, PIK3R2, PIK3R5), BRAF and RAF1.
VAV3/VAV2/VAV1 activates RAC1/RAC2/RAC3.
RAC1/RAC2/RAC3 activates PAK1.
TIAM1 activates RAC1/RAC2/RAC3.
ARAP3 inhibits RHOA.
BRAF activates MAP2K1/MAP2K2 by phosphorylation.
MAP2K1/MAP2K2 activates MAPK1/MAPK3 by phosphorylation.
MAPK1/MAPK3 activates CREB1 group (CREB1, CREB3L4, CREB3, CREB3L1, CREB3L2, CREB3L3, CREB5) by phosphorylation.
CREB1 group induces expression of BDNF, FOS and JUN.
RAF1 activates MAP2K1/MAP2K2 by phosphorylation.
PIK3CD group indirectly activates AKT1/AKT2/AKT3.
PRKACB/PRKACA activates SOX9 and ORAI1.
PRKACB/PRKACA inhibits BAD, RHOA, NFATC2 group (NFATC2, NFATC4, NFAT5, NFATC3, NFATC1), GLI3 and RAF1 by phosphorylation.
PRKACB/PRKACA activates PPP1R1B, the complex of EP300/CREBBP + CREB1 group, the complex of NFKB1/RELA + NFKBIA, PPARA, PLN, RYR2, GRIN1 group (GRIN1, GRIN2A, GRIN2B, GRIN2C, GRIN2D, GRIN3A, GRIN3B), GRIA1 group (GRIA1, GRIA2, GRIA3, GRIA4), CFTR, SLC9A1, ATP2B3 group (ATP2B3, ATP2B4, ATP2B2, ATP2B1), CACNA1C group (CACNA1C, CACNA1D, CACNA1F, CACNA1S), PDE3A group (PDE3A, PDE3B, PDE4B, PDE4D, PDE4C, PDE4A, PDE10A), LIPE and TNNI3 by phosphorylation.
PPP1R1B inhibits PPP1CB/PPP1CA/PPP1CC.
PPP1CB/PPP1CA/PPP1CC inhibits CREB1 group.
GLI3 induces expression of GLI1, PTCH1 and HHIP.
NFATC2 group induces expression of F2R.
PPARA induces expression of ACOX1/ACOX3.
SOX9 induces expression of AMH.
RHOA activates ROCK1/ROCK2.
ROCK1/ROCK2 inhibits PPP1R12A by phosphorylation.
PPP1R12A inhibits MYL9 by dephosphorylation.
POPDC1/POPDC2/POPDC3 binds KCNK2.
Oleoylethanolamide activates ADRB1 group.
L-Adrenaline activates ADRB1 group and ADRB2 group (ADRB2, HTR1A, HTR1E, HTR1F, HTR1D, HTR1B, CHRM1, CHRM2, DRD2, GABBR1, GABBR2, ADORA1, EDNRA, NPY1R, SSTR1, SSTR2, SSTR5, HCAR1, HCAR2, FFAR2, FFAR2-L, SUCNR1, PTGER3, OXTR, GHSR).
ADRB2 group activates GNAI1/GNAI3/GNAI2.
GNAI1/GNAI3/GNAI2 inhibits ADCY1 group.
VIP activates ADRB1 group.
GCG activates ADRB1 group.
GPHA2/GPHB5 activates ADRB1 group.
L-Noradrenaline activates ADRB1 group and ADRB2 group.
CGA/TSHB activates ADRB1 group.
GIP activates ADRB1 group.
NPPA activates ADRB1 group.
CRH activates ADRB1 group.
CGA/FSHB activates ADRB1 group.
ADCYAP1 activates ADRB1 group.
POMC activates ADRB1 group.
CGA/LHB activates ADRB1 group.
Serotonin activates ADRB1 group and ADRB2 group.
HCO3- activates ADCY10/100737927 [ADCY10].
ADCY10/100737927 [ADCY10] activates 3',5'-Cyclic AMP.
Calcium cation activates ADCY10/100737927 [ADCY10].
Dopamine activates ADRB1 group and ADRB2 group.
3-Hydroxyoctanoate activates ADRB2 group.
4-Aminobutanoate activates ADRB2 group.
EDN1/EDN2/EDN3 activates ADRB2 group.
(S)-Lactate activates ADRB2 group.
SST activates ADRB2 group.
Adenosine activates ADRB1 group and ADRB2 group.
Acetylcholine activates ADRB2 group.
(R)-3-Hydroxybutanoate activates ADRB2 group.
Succinate activates ADRB2 group.
Prostaglandin E2 activates ADRB1 group and ADRB2 group.
NPY activates ADRB2 group.
GHRL activates ADRB2 group.
OXT activates ADRB2 group.
Calcium cation activates CALM1 group (CALM1, CALML4, CALM2, CALML6, CALML5, CALM3).
CALM1 group activates ADCY1 group.
CAMK2B group (CAMK2B, CAMK2A, CAMK2G, CAMK2D, CAMK4) inhibits ADCY1 group.
CAMK2B group inhibits PDE3A group by phosphorylation.
NFKB1/RELA induces expression of AMH.

Genes
ACOX1 (100113422): peroxisomal acyl-coenzyme A oxidase 1 [K00232; EC 1.3.3.6]
ACOX3 (100523005): peroxisomal acyl-coenzyme A oxidase 3 isoform X1 [K00232; EC 1.3.3.6]
PIK3CD (100518131): phosphatidylinositol 4,5-bisphosphate 3-kinase catalytic subunit delta isoform isoform X1 [K00922; EC 2.7.1.153]
PIK3CA (100621789): phosphatidylinositol 4,5-bisphosphate 3-kinase catalytic subunit alpha isoform [K00922; EC 2.7.1.153]
PIK3CB (100622559): phosphatidylinositol 4,5-bisphosphate 3-kinase catalytic subunit beta isoform isoform X1 [K00922; EC 2.7.1.153]
PIK3CG (396979): phosphatidylinositol 4,5-bisphosphate 3-kinase catalytic subunit gamma isoform [K00922; EC 2.7.1.153]
PLD1 (100519446): phospholipase D1 [K01115; EC 3.1.4.4]
PLD2 (414900): phospholipase D2 [K01115; EC 3.1.4.4]
FXYD2 (541593): sodium/potassium-transporting ATPase subunit gamma [K01538]
ATP1A4 (100157711): sodium/potassium-transporting ATPase subunit alpha-4 [K01539; EC 7.2.2.13]
ATP1A3 (100329126): sodium/potassium-transporting ATPase subunit alpha-3 [K01539; EC 7.2.2.13]
ATP1A2 (396828): sodium/potassium-transporting ATPase subunit alpha-2 [K01539; EC 7.2.2.13]
ATP1A1 (397481): sodium/potassium-transporting ATPase subunit alpha-1 precursor [K01539; EC 7.2.2.13]
ATP1B3 (100514493): sodium/potassium-transporting ATPase subunit beta-3 isoform X1 [K01540]
ATP1B2 (100522212): LOW QUALITY PROTEIN: sodium/potassium-transporting ATPase subunit beta-2 [K01540]
ATP1B1 (396898): sodium/potassium-transporting ATPase subunit beta-1 [K01540]
ATP1B4 (397245): protein ATP1B4 [K01540]
BAD (100521065): LOW QUALITY PROTEIN: bcl2-associated agonist of cell death [K02158]
CALM1 (100154056): calmodulin [K02183]
CALML4 (100519528): calmodulin-like 4 [K02183]
CALM2 (100522926): calmodulin [K02183]
CALML6 (100623661): LOW QUALITY PROTEIN: calmodulin-like protein 6 [K02183]
CALML5 (100738118): calmodulin-like protein 5 [K02183]
CALM3 (396838): calmodulin [K02183]
NFKB1 (751869): nuclear factor NF-kappa-B p105 subunit [K02580]
PIK3R3 (100511937): phosphatidylinositol 3-kinase regulatory subunit gamma isoform X1 [K02649]
PIK3R1 (100623707): phosphatidylinositol 3-kinase regulatory subunit alpha isoform X2 [K02649]
PIK3R2 (100739510): phosphatidylinositol 3-kinase regulatory subunit beta [K02649]
PIK3R5 (396851): phosphoinositide 3-kinase regulatory subunit 5 [K02649]
F2R (100521609): proteinase-activated receptor 1 precursor [K03914]
CHRM1 (397099): muscarinic acetylcholine receptor M1 [K04129]
CHRM2 (397498): muscarinic acetylcholine receptor M2 [K04130]
ADRB1 (397355): beta-1 adrenergic receptor [K04141]
ADRB2 (397357): beta-2 adrenergic receptor [K04142]
DRD1 (100144487): D(1A) dopamine receptor [K04144]
DRD2 (100624857): D(2) dopamine receptor [K04145]
HTR1A (100526081): 5-hydroxytryptamine receptor 1A [K04153]
HTR1E (102160737): LOW QUALITY PROTEIN: 5-hydroxytryptamine receptor 1E [K04153]
HTR1F (397187): 5-hydroxytryptamine receptor 1F [K04153]
HTR1D (397309): 5-hydroxytryptamine receptor 1D [K04153]
HTR1B (397563): 5-hydroxytryptamine receptor 1B [K04153]
HTR4 (397431): 5-hydroxytryptamine receptor 4 [K04160]
HTR6 (100623476): LOW QUALITY PROTEIN: 5-hydroxytryptamine receptor 6 [K04162]
EDNRA (397457): endothelin-1 receptor precursor [K04197]
MC2R (100739231): adrenocorticotropic hormone receptor [K04200]
NPY1R (397547): neuropeptide Y receptor type 1 [K04204]
SSTR1 (397004): somatostatin receptor type 1 [K04217]
SSTR2 (497059): somatostatin receptor type 2 [K04218]
SSTR5 (396642): somatostatin receptor type 5 [K04221]
OXTR (397092): oxytocin receptor [K04229]
FSHR (397679): follicle-stimulating hormone receptor precursor [K04247]
LHCGR (407247): lutropin-choriogonadotropic hormone receptor precursor [K04248]
TSHR (397560): thyrotropin receptor precursor [K04249]
PTGER2 (100127164): prostaglandin E2 receptor EP2 subtype [K04259]
PTGER3 (396811): prostaglandin E2 receptor EP3 subtype [K04260]
ADORA1 (606743): adenosine receptor A1 [K04265]
ADORA2A (503661): adenosine receptor A2a [K04266]
GHSR (397372): growth hormone secretagogue receptor type 1 [K04284]
FFAR2 (100126285): free fatty acid receptor 2 [K04328]
FFAR2-L (100517472): free fatty acid receptor 2-like [K04328]
PRKACB (100623628): cAMP-dependent protein kinase catalytic subunit beta isoform X1 [K04345; EC 2.7.11.11]
PRKACA (397652): cAMP-dependent protein kinase catalytic subunit alpha isoform X1 [K04345; EC 2.7.11.11]
RAPGEF4 (100511786): LOW QUALITY PROTEIN: rap guanine nucleotide exchange factor 4 [K04351]
RAP1A (100153199): ras-related protein Rap-1A isoform X1 [K04353]
BDNF (397495): brain-derived neurotrophic factor precursor [K04355]
BRAF (100514612): serine/threonine-protein kinase B-raf isoform X6 [K04365; EC 2.7.11.1]
RAF1 (100737448): RAF proto-oncogene serine/threonine-protein kinase isoform X1 [K04366; EC 2.7.11.1]
MAP2K1 (100233191): dual specificity mitogen-activated protein kinase kinase 1 [K04368; EC 2.7.12.2]
MAP2K2 (100525505): dual specificity mitogen-activated protein kinase kinase 2 [K04369; EC 2.7.12.2]
MAPK1 (100153927): mitogen-activated protein kinase 1 [K04371; EC 2.7.11.24]
MAPK3 (445013): mitogen-activated protein kinase 3 [K04371; EC 2.7.11.24]
FOS (100144486): proto-oncogene c-Fos [K04379]
RAC1 (100627149): ras-related C3 botulinum toxin substrate 1 [K04392]
PAK1 (100525766): serine/threonine-protein kinase PAK 1 [K04409; EC 2.7.11.1]
MAPK10 (100521736): mitogen-activated protein kinase 10 isoform X3 [K04440; EC 2.7.11.24]
MAPK9 (396609): mitogen-activated protein kinase 9 isoform X4 [K04440; EC 2.7.11.24]
MAPK8 (396610): mitogen-activated protein kinase 8 isoform X1 [K04440; EC 2.7.11.24]
NFATC2 (100134969): nuclear factor of activated T-cells, cytoplasmic 2 [K04446]
NFATC4 (100154469): nuclear factor of activated T-cells, cytoplasmic 4 isoform X1 [K04446]
NFAT5 (100516737): nuclear factor of activated T-cells 5, tonicity-responsive [K04446]
NFATC3 (100739450): nuclear factor of activated T-cells, cytoplasmic 3 isoform X1 [K04446]
NFATC1 (397318): nuclear factor of activated T-cells, cytoplasmic 1 [K04446]
JUN (396913): transcription factor AP-1 [K04448]
AKT1 (100126861): RAC-alpha serine/threonine-protein kinase [K04456; EC 2.7.11.1]
AKT2 (100127478): RAC-beta serine/threonine-protein kinase [K04456; EC 2.7.11.1]
AKT3 (100513811): RAC-gamma serine/threonine-protein kinase [K04456; EC 2.7.11.1]
EP300 (100156226): LOW QUALITY PROTEIN: histone acetyltransferase p300 [K04498; EC 2.3.1.48]
CREBBP (100620215): CREB-binding protein [K04498; EC 2.3.1.48]
RHOA (396849): transforming protein RhoA [K04513]
ROCK1 (397447): rho-associated protein kinase 1 [K04514; EC 2.7.11.39]
CAMK2B (100516166): calcium/calmodulin-dependent protein kinase type II subunit beta isoform X1 [K04515; EC 2.7.11.17]
CAMK2A (100626014): calcium/calmodulin-dependent protein kinase type II subunit alpha isoform X7 [K04515; EC 2.7.11.17]
CAMK2G (397394): calcium/calmodulin-dependent protein kinase type II subunit gamma [K04515; EC 2.7.11.17]
CAMK2D (397674): calcium/calmodulin-dependent protein kinase type II subunit delta [K04515; EC 2.7.11.17]
CRHR1 (397426): corticotropin-releasing factor receptor 1 precursor [K04578]
CRHR2 (100240719): corticotropin-releasing factor receptor 2 [K04579]
GIPR (100626628): gastric inhibitory polypeptide receptor isoform X1 [K04580]
GLP1R (100154059): glucagon-like peptide 1 receptor precursor [K04581]
ADCYAP1R1 (100511793): pituitary adenylate cyclase-activating polypeptide type I receptor precursor [K04587]
VIPR2 (100499553): vasoactive intestinal polypeptide receptor 2 precursor [K04590]
GABBR1 (100141417): gamma-aminobutyric acid type B receptor subunit 1 precursor [K04615]
GABBR2 (100511175): gamma-aminobutyric acid type B receptor subunit 2 [K04615]
GNAI1 (100144419): guanine nucleotide-binding protein G(i) subunit alpha-1 [K04630]
GNAI3 (100144421): guanine nucleotide-binding protein G(k) subunit alpha [K04630]
GNAI2 (397523): guanine nucleotide-binding protein G(i) subunit alpha-2 [K04630]
GNAS (100049657): SCG6 (secretogranin VI) isoform SCG6 [K04632]
AMH (397578): muellerian-inhibiting factor precursor [K04665]
NFKBIA (406188): NF-kappa-B inhibitor alpha [K04734]
RELA (100135665): transcription factor p65 [K04735]
CACNA1C (100518733): LOW QUALITY PROTEIN: voltage-dependent L-type calcium channel subunit alpha-1C [K04850]
CACNA1D (100511102): voltage-dependent L-type calcium channel subunit alpha-1D isoform X14 [K04851]
CACNA1F (100514745): LOW QUALITY PROTEIN: voltage-dependent L-type calcium channel subunit alpha-1F [K04853]
CACNA1S (100622149): LOW QUALITY PROTEIN: voltage-dependent L-type calcium channel subunit alpha-1S [K04857]
KCNK2 (100627197): potassium channel subfamily K member 2 [K04913]
CNGA1 (397366): cGMP-gated cation channel alpha-1 [K04948]
CNGA2 (100156266): cyclic nucleotide-gated olfactory channel [K04949]
CNGA3 (100622548): LOW QUALITY PROTEIN: cyclic nucleotide-gated cation channel alpha-3 [K04950]
CNGA4 (100519325): cyclic nucleotide-gated cation channel alpha-4 isoform X1 [K04951]
CNGB1 (100627935): LOW QUALITY PROTEIN: cyclic nucleotide-gated cation channel beta-1 [K04952]
CNGB3 (100523666): cyclic nucleotide-gated cation channel beta-3 [K04953]
HCN2 (100625160): LOW QUALITY PROTEIN: potassium/sodium hyperpolarization-activated cyclic nucleotide-gated channel 2 [K04955]
HCN4 (100156534): potassium/sodium hyperpolarization-activated cyclic nucleotide-gated channel 4 [K04957]
RYR2 (396856): LOW QUALITY PROTEIN: ryanodine receptor 2 [K04962]
CFTR (403154): cystic fibrosis transmembrane conductance regulator [K05031; EC 5.6.1.6]
GRIA1 (100623647): glutamate receptor 1 isoform X1 [K05197]
GRIA2 (100622950): glutamate receptor 2 isoform X2 [K05198]
GRIA3 (100519996): glutamate receptor 3 isoform X2 [K05199]
GRIA4 (100524886): glutamate receptor 4 isoform X3 [K05200]
GRIN1 (397440): glutamate receptor ionotropic, NMDA 1 isoform X1 [K05208]
GRIN2A (100736832): glutamate receptor ionotropic, NMDA 2A isoform X1 [K05209]
GRIN2B (100626022): glutamate receptor ionotropic, NMDA 2B [K05210]
GRIN2C (100515684): LOW QUALITY PROTEIN: glutamate receptor ionotropic, NMDA 2C [K05211]
GRIN2D (100521797): LOW QUALITY PROTEIN: glutamate receptor ionotropic, NMDA 2D [K05212]
GRIN3A (100153054): glutamate receptor ionotropic, NMDA 3A isoform X1 [K05213]
GRIN3B (100623799): glutamate receptor ionotropic, NMDA 3B [K05214]
EDN3 (100049663): endothelin-3 precursor [K05227]
POMC (396863): pro-opiomelanocortin precursor [K05228]
NPY (397304): pro-neuropeptide Y precursor [K05232]
SST (494469): somatostatin precursor [K05237]
OXT (100152272): oxytocin-neurophysin 1 precursor [K05243]
FSHB (396895): follitropin subunit beta precursor [K05250]
TSHB (397658): thyrotropin subunit beta precursor [K05251]
GHRL (396728): appetite-regulating hormone precursor [K05254]
CRH (100127468): corticoliberin precursor [K05256]
GIP (100621117): gastric inhibitory polypeptide precursor [K05258]
GCG (397595): glucagon precursor [K05259]
ADCYAP1 (414283): pituitary adenylate cyclase-activating polypeptide precursor [K05262]
VIP (100500718): VIP peptides precursor [K05264]
ABCC4 (100152536): multidrug resistance-associated protein 4 isoform X1 [K05673]
100153359: multidrug resistance-associated protein 4-like isoform X1 [K05673]
AFDN (100514741): afadin isoform X1 [K05702]
VAV3 (100151826): LOW QUALITY PROTEIN: guanine nucleotide exchange factor VAV3 [K05730]
VAV2 (100151931): guanine nucleotide exchange factor VAV2 isoform X1 [K05730]
VAV1 (100519821): proto-oncogene vav [K05730]
TIAM1 (100524587): T-lymphoma invasion and metastasis-inducing protein 1 [K05731]
SLC9A1 (397458): sodium/hydrogen exchanger 1 [K05742]
DRD5 (100524631): D(1B) dopamine receptor [K05840]
ATP2B3 (100520061): LOW QUALITY PROTEIN: plasma membrane calcium-transporting ATPase 3 [K05850; EC 7.2.2.10]
ATP2B4 (100623420): plasma membrane calcium-transporting ATPase 4 isoform X1 [K05850; EC 7.2.2.10]
ATP2B2 (100625418): plasma membrane calcium-transporting ATPase 2 isoform X1 [K05850; EC 7.2.2.10]
ATP2B1 (397636): plasma membrane calcium-transporting ATPase 1 [K05850; EC 7.2.2.10]
PLN (397421): cardiac phospholamban [K05852]
ATP2A1 (100516962): sarcoplasmic/endoplasmic reticulum calcium ATPase 1 [K05853; EC 7.2.2.10]
ATP2A3 (396820): sarcoplasmic/endoplasmic reticulum calcium ATPase 3 isoform X1 [K05853; EC 7.2.2.10]
ATP2A2 (396875): sarcoplasmic/endoplasmic reticulum calcium ATPase 2 [K05853; EC 7.2.2.10]
PLCE1 (100157745): 1-phosphatidylinositol 4,5-bisphosphate phosphodiesterase epsilon-1 isoform X1 [K05860; EC 3.1.4.11]
CAMK4 (100515364): calcium/calmodulin-dependent protein kinase type IV isoform X3 [K05869; EC 2.7.11.17]
CREB1 (100736562): cyclic AMP-responsive element-binding protein 1 isoform X1 [K05870]
CREB1 (397449): cAMP responsive element binding protein 1 [K05870]
PTCH1 (100627504): protein patched homolog 1 isoform X1 [K06225]
GLI3 (100516888): transcriptional activator GLI3 isoform X1 [K06230]
HHIP (100525059): hedgehog-interacting protein isoform X1 [K06231]
PPP1CB (397378): serine/threonine-protein phosphatase PP1-beta catalytic subunit [K06269; EC 3.1.3.16]
PPP1CA (733611): serine/threonine-protein phosphatase PP1-alpha catalytic subunit [K06269; EC 3.1.3.16]
PPP1CC (733612): serine/threonine-protein phosphatase PP1-gamma catalytic subunit [K06269; EC 3.1.3.16]
PPP1R12A (397190): LOW QUALITY PROTEIN: protein phosphatase 1 regulatory subunit 12A [K06270]
LIPE (397583): hormone-sensitive lipase [K07188; EC 3.1.1.79]
PPARA (397239): peroxisome proliferator-activated receptor alpha [K07294]
RRAS (100516558): ras-related protein R-Ras [K07829]
100155308: LOW QUALITY PROTEIN: ras-related protein R-Ras2 [K07830]
RRAS2 (110259297): ras-related protein R-Ras2 isoform X1 [K07830]
RAP1B (100152555): ras-related protein Rap-1b [K07836]
RAC2 (100621675): ras-related C3 botulinum toxin substrate 2 isoform X1 [K07860]
RAC3 (110255928): ras-related C3 botulinum toxin substrate 3 isoform X1 [K07861]
RAPGEF3 (100620989): rap guanine nucleotide exchange factor 3 isoform X1 [K08014]
ADCY1 (100624934): adenylate cyclase type 1 [K08041; EC 4.6.1.1]
ADCY2 (100517503): LOW QUALITY PROTEIN: adenylate cyclase type 2 [K08042; EC 4.6.1.1]
ADCY3 (100514402): adenylate cyclase type 3 [K08043; EC 4.6.1.1]
ADCY8 (100622999): adenylate cyclase type 8 isoform X1 [K08043, K08048; EC 4.6.1.1, 4.6.1.1]
ADCY4 (100152067): adenylate cyclase type 4 [K08044; EC 4.6.1.1]
ADCY5 (100155970): adenylate cyclase type 5 isoform X1 [K08045; EC 4.6.1.1]
ADCY6 (100522613): LOW QUALITY PROTEIN: adenylate cyclase type 6 [K08046; EC 4.6.1.1]
ADCY7 (100620994): adenylate cyclase type 7 isoform X1 [K08047; EC 4.6.1.1]
ADCY9 (100625423): adenylate cyclase type 9 isoform X1 [K08049; EC 4.6.1.1]
HCAR1 (100153287): hydroxycarboxylic acid receptor 1 [K08401]
HCAR2 (102164386): hydroxycarboxylic acid receptor 2 [K08402]
GPR119 (100524541): glucose-dependent insulinotropic receptor [K08424]
LHB (397153): lutropin subunit beta precursor [K08521]
CGA (406869): glycoprotein hormones alpha chain precursor [K08522]
CREB5 (100515635): cyclic AMP-responsive element-binding protein 5 isoform X1 [K09047]
CREB3L4 (100142688): cyclic AMP-responsive element-binding protein 3-like protein 4 [K09048]
CREB3 (100142689): cyclic AMP-responsive element-binding protein 3 [K09048]
CREB3L1 (100516663): cyclic AMP-responsive element-binding protein 3-like protein 1 [K09048]
CREB3L2 (100520468): cyclic AMP-responsive element-binding protein 3-like protein 2 [K09048]
CREB3L3 (100522979): cyclic AMP-responsive element-binding protein 3-like protein 3 isoform X1 [K09048]
SUCNR1 (100739158): succinate receptor 1 [K10042]
ADCY10 (100157188): adenylate cyclase type 10 [K11265; EC 4.6.1.1]
100737927: adenylate cyclase type 10 [K11265; EC 4.6.1.1]
TNNI3 (100049696): troponin I, cardiac muscle [K12044]
NPR1 (100153508): atrial natriuretic peptide receptor 1 [K12323; EC 4.6.1.2]
NPPA (397496): natriuretic peptides A precursor [K12334]
ARAP3 (100511744): arf-GAP with Rho-GAP domain, ANK repeat and PH domain-containing protein 3 isoform X5 [K12490]
MYL9 (100157760): myosin regulatory light polypeptide 9 [K12755]
PDE4B (100037941): cAMP-specific 3',5'-cyclic phosphodiesterase 4B isoform 2 [K13293; EC 3.1.4.53]
PDE4D (100037967): cAMP-specific 3',5'-cyclic phosphodiesterase 4D isoform X14 [K13293; EC 3.1.4.53]
PDE4C (100037970): cAMP-specific 3',5'-cyclic phosphodiesterase 4C isoform X1 [K13293; EC 3.1.4.53]
PDE4A (396825): cAMP-specific 3',5'-cyclic phosphodiesterase 4A [K13293; EC 3.1.4.53]
PDE3B (100516060): LOW QUALITY PROTEIN: cGMP-inhibited 3',5'-cyclic phosphodiesterase B [K13296; EC 3.1.4.17]
PPP1R1B (100736966): protein phosphatase 1 regulatory subunit 1B isoform X1 [K15494]
ORAI1 (100154923): calcium release-activated calcium channel protein 1 [K16056]
EDN1 (396915): endothelin-1 preproprotein [K16366]
EDN2 (102157561): endothelin-2 isoform X1 [K16367]
GLI1 (100520490): zinc finger protein GLI1 [K16797]
ROCK2 (397445): rho-associated protein kinase 2 isoform X1 [K17388; EC 2.7.11.39]
SOX9 (396840): transcription factor SOX-9 [K18435]
PDE10A (100154378): LOW QUALITY PROTEIN: cAMP and cAMP-inhibited cGMP 3',5'-cyclic phosphodiesterase 10A [K18438; EC 3.1.4.17, 3.1.4.35]
PDE3A (396555): cGMP-inhibited 3',5'-cyclic phosphodiesterase A [K19021; EC 3.1.4.17]
POPDC1 (100153106): blood vessel epicardial substance [K21108]
GPHA2 (100516058): glycoprotein hormone alpha-2 [K25483]
GPHB5 (100526029): glycoprotein hormone beta-5 [K25484]
POPDC2 (100155597): popeye domain-containing protein 2 [K26206]
POPDC3 (100151910): popeye domain-containing protein 3 [K26207]
